Chromatin organisation > histone chaperone activities > histone chaperone (ASF1)
Prasinoderma coloniale, MapMan bin assignment (PLAZA 5.0)

Identifier: 12.2.4
Parent bin: Chromatin organisation > histone chaperone activities

Genes assigned to this bin (1):
- PRCOL_00007075
